Protoheme biosynthesis in Massilia oculi

Class: Porphyrin-containing compound metabolism. Proteins placed by automatic annotation (unreviewed entries).

Sub-pathway: protoheme from protoporphyrin-IX
Step 1 of 1: protoporphyrin ferrochelatase (EC 4.98.1.1); coproporphyrin ferrochelatase (EC 4.99.1.9). Genes: hemH (DIR46_15940, A0A2S2DK96)
  heme b + 2 H(+) = protoporphyrin IX + Fe(2+) [RHEA:22584]
  Fe-coproporphyrin III + 2 H(+) = coproporphyrin III + Fe(2+) [RHEA:49572]

Not placed at a step:
Other members. Genes: DIR46_04385 (A0A2S2DEH9)
